Lipoprotein biosynthesis (diacylglyceryl transfer) in Dickeya aquatica

Class: Protein modification. Proteins placed by automatic annotation (unreviewed entries).

Member: phosphatidylglycerol--prolipoprotein diacylglyceryl transferase (EC 2.5.1.145). Genes: lgt (DAQ1742_03359, A0A375ADK4)
  L-cysteinyl-[prolipoprotein] + a 1,2-diacyl-sn-glycero-3-phospho-(1'-sn-glycerol) = an S-1,2-diacyl-sn-glyceryl-L-cysteinyl-[prolipoprotein] + sn-glycerol 1-phosphate + H(+) [RHEA:56712]
